A KEGG organism pathway
Organism: Nocardioides aromaticivorans (Prokaryotes > Bacteria > Actinomycetota > Nocardioides)
The steps and any description are KEGG's general ones. This genome's genes are matched to them by orthology.

[Reaction sequence 1]
Step 1: L-Aspartate => Iminoaspartate. L-Aspartate + Oxygen <=> Iminoaspartate + Hydrogen peroxide (R00481, EC 1.4.3.16). Catalysed by L-aspartate oxidase: CFH99_03020.
Step 2: Iminoaspartate => Quinolinate. Quinolinate + 2 H2O + Orthophosphate <=> Iminoaspartate + Glycerone phosphate (R04292, EC 2.5.1.72). Catalysed by quinolinate synthase: CFH99_10260.
Step 3: Quinolinate => Nicotinate D-ribonucleotide. Nicotinate D-ribonucleotide + Diphosphate + CO2 <=> Quinolinate + 5-Phospho-alpha-D-ribose 1-diphosphate (R03348, EC 2.4.2.19). Catalysed by nicotinate-nucleotide pyrophosphorylase (carboxylating): nadC (CFH99_03025).
Step 4: Nicotinate D-ribonucleotide <=> Deamino-NAD+. ATP + Nicotinate D-ribonucleotide <=> Diphosphate + Deamino-NAD+ (R03005, EC 2.7.7.18). Catalysed by nicotinate-nucleotide adenylyltransferase: CFH99_16720.
Step 5: Deamino-NAD+ => NAD+. ATP + Deamino-NAD+ + Ammonia <=> AMP + Diphosphate + NAD+ (R00189, EC 6.3.1.5). Catalysed by NAD+ synthase: CFH99_14745. Alternatively: ATP + Deamino-NAD+ + L-Glutamine + H2O <=> AMP + Diphosphate + NAD+ + L-Glutamate (R00257, EC 6.3.5.1). Catalysed by NAD+ synthase (glutamine-hydrolysing): CFH99_15400.

[Further reactions]
Succinate semialdehyde => Succinate. Succinate semialdehyde + NAD+ + H2O <=> Succinate + NADH + H+ (R00713, EC 1.2.1.16). Catalysed by succinate-semialdehyde dehydrogenase / glutarate-semialdehyde dehydrogenase: CFH99_02200, CFH99_04950, gabD2 (CFH99_06135), gabD2 (CFH99_18155), gabD2 (CFH99_19285), CFH99_22755, CFH99_23575, CFH99_24785.
Succinate semialdehyde => Succinate. Succinate semialdehyde + NADP+ + H2O <=> Succinate + NADPH + H+ (R00714, EC 1.2.1.16, 1.2.1.79). Catalysed by succinate-semialdehyde dehydrogenase / glutarate-semialdehyde dehydrogenase: CFH99_02200, CFH99_04950, gabD2, CFH99_22755, CFH99_23575, CFH99_24785.
Nicotinate D-ribonucleotide <=> Nicotinate. Nicotinate D-ribonucleotide + Diphosphate + ADP + Orthophosphate <=> Nicotinate + 5-Phospho-alpha-D-ribose 1-diphosphate + ATP + H2O + H+ (R01724, EC 6.3.4.21). Catalysed by nicotinate phosphoribosyltransferase: CFH99_14390.
Nicotinate D-ribonucleotide => Nicotinate D-ribonucleoside. Nicotinate D-ribonucleotide + H2O <=> Nicotinate D-ribonucleoside + Orthophosphate (R03346, EC 3.1.3.5). Catalysed by 5'-nucleotidase: CFH99_14465; 5'/3'-nucleotidase: CFH99_17725.
Nicotinate D-ribonucleoside <=> Nicotinate. Nicotinate D-ribonucleoside + Orthophosphate <=> Nicotinate + alpha-D-Ribose 1-phosphate + H+ (R02295, EC 2.4.2.1). Catalysed by purine-nucleoside phosphorylase: CFH99_18700.
Deamino-NAD+ => Nicotinate D-ribonucleotide. Deamino-NAD+ + H2O <=> AMP + Nicotinate D-ribonucleotide (R03004, EC 3.6.1.22). Catalysed by NAD+ diphosphatase: CFH99_08830.
NAD+ => Nicotinamide D-ribonucleotide. NAD+ + H2O <=> AMP + Nicotinamide D-ribonucleotide (R00103, EC 3.6.1.22). Catalysed by NAD+ diphosphatase: CFH99_08830.
Nicotinamide D-ribonucleotide <=> NAD+. ATP + Nicotinamide D-ribonucleotide <=> Diphosphate + NAD+ (R00137, EC 2.7.7.18). Catalysed by nicotinate-nucleotide adenylyltransferase: CFH99_16720.
NAD+ => NADP+. ATP + NAD+ <=> ADP + NADP+ (R00104, EC 2.7.1.23). Catalysed by NAD+ kinase: CFH99_11920.
NAD+ => Nicotinamide. NAD+ + Histone N6-acetyl-L-lysine + H2O <=> Nicotinamide + Histone-L-lysine + O-Acetyl-ADP-ribose + H+ (R10633, EC 2.3.1.286). Catalysed by NAD-dependent protein deacetylase/lipoamidase: CFH99_22420.
NAD+ => Nicotinamide. NAD+ + Protein N6-acetyl-L-lysine + H2O <=> Nicotinamide + Protein lysine + O-Acetyl-ADP-ribose + H+ (R10634, EC 2.3.1.286). Catalysed by NAD-dependent protein deacetylase/lipoamidase: CFH99_22420.
NAD+ <=> NADP+. NADPH + NAD+ + H+ <=> NADP+ + NADH + H+ (R13176, EC 7.1.1.1). Catalysed by proton-translocating NAD(P)+ transhydrogenase subunit alpha: CFH99_22260; proton-translocating NAD(P)+ transhydrogenase subunit beta: CFH99_22265.
Nicotinamide D-ribonucleotide => Nicotinate D-ribonucleotide. Nicotinamide D-ribonucleotide + H2O <=> Nicotinate D-ribonucleotide + Ammonia (R02322, EC 3.5.1.42). Catalysed by nicotinamide-nucleotide amidase: CFH99_14460, CFH99_14740.
Nicotinamide D-ribonucleotide => Nicotinamide-beta-riboside. Nicotinamide D-ribonucleotide + H2O <=> Nicotinamide-beta-riboside + Orthophosphate (R02323, EC 3.1.3.5). Catalysed by 5'-nucleotidase: CFH99_14465; 5'/3'-nucleotidase: CFH99_17725.
Nicotinamide-beta-riboside <=> Nicotinamide. Nicotinamide-beta-riboside + Orthophosphate <=> Nicotinamide + alpha-D-Ribose 1-phosphate (R02294, EC 2.4.2.1). Catalysed by purine-nucleoside phosphorylase: CFH99_18700.

The pathway described above: Nicotinate and nicotinamide metabolism - Nocardioides aromaticivorans
KEGG pathway naro00760
Class: Metabolism > Metabolism of cofactors and vitamins

[Modules complete in this genome]
NAD biosynthesis, aspartate => quinolinate => NAD (M00115)
